Phytohormone action > strigolactone > biosynthesis > oxidoreductase (LBO)
Oropetium thomaeum, MapMan bin assignment (PLAZA 5.0)

Identifier: 11.9.1.5
Parent bin: Phytohormone action > strigolactone > biosynthesis

Genes assigned to this bin (2):
- Ot_Chr3_gn33584
- Ot_Un79_g26942
